Asparagine biosynthesis in Gudongella oleilytica W6

Genome GCF_004101785.1 (Tissierellia); 1 of 2 orthologous groups present.

- AsnA, Asparagine synthetase A (COG2502; EC 6.3.1.1): EC328_RS05135 (WP_128426998.1, 328 aa)
Not found in this genome: AsnB (COG0367)
